MapMan bin: Multi-process regulation > TOR (Target Of Rapamycin) signalling > TORC complex
Species: Citrus clementina
Database: MapMan bin assignment (PLAZA 5.0)
Identifier: 27.10.1
Parent bin: Multi-process regulation > TOR (Target Of Rapamycin) signalling
Child terms with annotated genes: Multi-process regulation > TOR (Target Of Rapamycin) signalling > TORC complex > phosphatidylinositol kinase component TOR (1); Multi-process regulation > TOR (Target Of Rapamycin) signalling > TORC complex > regulatory component RAPTOR (1); Multi-process regulation > TOR (Target Of Rapamycin) signalling > TORC complex > regulatory component LST8 (1)

Multi-process regulation > TOR (Target Of Rapamycin) signalling > TORC complex > phosphatidylinositol kinase component TOR (1):
LOC18033650

Multi-process regulation > TOR (Target Of Rapamycin) signalling > TORC complex > regulatory component RAPTOR (1):
- LOC18038834 (regulatory-associated protein of TOR 1)

Multi-process regulation > TOR (Target Of Rapamycin) signalling > TORC complex > regulatory component LST8 (1):
- LOC18032016 (protein LST8 homolog)
